heptaprenyl diphosphate biosynthesis

Organism: Quercus suber
Source: CorkoakCyc enzyme list, placed on PMN pathways by enzyme name (computationally predicted pathway/genome database)

Reactions in order:
1. (2E,6E)-farnesyl diphosphate + 4 3-methylbut-3-en-1-yl diphosphate => all-trans-heptaprenyl diphosphate + 4 diphosphate (EC 2.5.1.30; TRANS-HEXAPRENYLTRANSTRANSFERASE-RXN)
   enzyme: heptaprenyl diphosphate synthase, encoded by LOC111989322, LOC112004803, LOC112006140, LOC112006360

Genes (4): LOC111989322, LOC112004803, LOC112006140, LOC112006360

Identifier: PWY-5807
Pathway class: All-trans Polyprenyl Diphosphate Biosynthesis
Linked pathways: (2E,6E)-farnesyl diphosphate -> trans, trans-farnesyl diphosphate biosynthesis
Evidence in the reference record: computational

Summary (from the reference record of this pathway):
In this pathway multiple units of isopentenyl diphosphate (IPP) undergo a series of polymerizations to form a polyisoprenoid chain.

The sequential addition of isoprenyl units to (2E,6E)-farnesyl diphosphate is performed by polyprenyl diphosphate synthase enzymes such as the Escherichia coli enzyme octaprenyl diphosphate synthase.

Additional isoprenoid units are added to a maximal length that is determined by the specific enzyme. Most organisms generate polyprenyl chains of predominantly one length. Once completed, the polyprenyl chain is incorporated into other molecules, such as quinones. The enzyme that attaches the polyprenyl chain to the quinone precursor molecule does not have a preference towards a particular length. Thus, the length of the polyprenyl chain in the mature quinone molecule is determined by the predominant polyprenyl diphosphate synthase enzyme of the organism.

In most organisms there is one type of a predominant quinone, with a specific polyprenyl chain length. However, most organisms also have minor amounts of quinones with a different polyprenyl chain length.

Organisms whose main quinone contains a chain of 7 isoprenyl units include some Gram-negative bacteria (for example, the gliding bacterium Flexibacter elegans and the phototroph Allochromatium vinosum strain D), but mostly Gram-positive bacteria, such as many members of the Bacillus, Staphylococcus and Listeria genera. For a review detailing the polyprenyl chain length in different bacteria, see [PMID 7022156].
